Pathway: Citrate cycle (TCA cycle) - Devosia ginsengisoli
KEGG pathway dea00020
Organism: Devosia ginsengisoli (Prokaryotes > Bacteria > Alphaproteobacteria > Devosia)
Projected from a reference pathway through KEGG orthologs, so not all of it need apply to this organism.
Class: Metabolism > Carbohydrate metabolism

The citrate cycle (TCA cycle, Krebs cycle) is an important aerobic pathway for the final steps of the oxidation of carbohydrates and fatty acids. The cycle starts with acetyl-CoA, the activated form of acetate, derived from glycolysis and pyruvate oxidation for carbohydrates and from beta oxidation of fatty acids. The two-carbon acetyl group in acetyl-CoA is transferred to the four-carbon compound of oxaloacetate to form the six-carbon compound of citrate. In a series of reactions two carbons in citrate are oxidized to CO2 and the reaction pathway supplies NADH for use in the oxidative phosphorylation and other metabolic processes. The pathway also supplies important precursor metabolites including 2-oxoglutarate. At the end of the cycle the remaining four-carbon part is transformed back to oxaloacetate. According to the genome sequence data, many organisms seem to lack genes for the full cycle, but contain genes for specific segments.

## Pyruvate oxidation, pyruvate => acetyl-CoA (module M00307, complete in this genome)
Step 1: Pyruvate + Thiamin diphosphate => 2-(alpha-Hydroxyethyl)thiamine diphosphate. Pyruvate + Thiamin diphosphate <=> 2-(alpha-Hydroxyethyl)thiamine diphosphate + CO2 (R00014, EC 1.2.4.1). Catalysed by pyruvate dehydrogenase E1 component subunit alpha: pdhA (FPZ08_05630); pyruvate dehydrogenase E1 component subunit beta: FPZ08_05620; pyruvate dehydrogenase E1 component: FPZ08_09505.
Step 2: 2-(alpha-Hydroxyethyl)thiamine diphosphate + Enzyme N6-(lipoyl)lysine <=> [Dihydrolipoyllysine-residue acetyltransferase] S-acetyldihydrolipoyllysine + Thiamin diphosphate (R03270, EC 1.2.4.1). Catalysed by pyruvate dehydrogenase E1 component subunit alpha: pdhA; pyruvate dehydrogenase E1 component subunit beta: FPZ08_05620; pyruvate dehydrogenase E1 component: FPZ08_09505.
Step 3: [Dihydrolipoyllysine-residue acetyltransferase] S-acetyldihydrolipoyllysine <=> Acetyl-CoA + Enzyme N6-(dihydrolipoyl)lysine. Acetyl-CoA + Enzyme N6-(dihydrolipoyl)lysine <=> CoA + [Dihydrolipoyllysine-residue acetyltransferase] S-acetyldihydrolipoyllysine (R02569, EC 2.3.1.12). Catalysed by pyruvate dehydrogenase E2 component (dihydrolipoyllysine-residue acetyltransferase): FPZ08_05615.
- Alternative to steps 1-3: Pyruvate => Acetyl-CoA. Pyruvate + CoA + NAD+ <=> Acetyl-CoA + CO2 + NADH + H+ (R00209, EC 1.2.1.104). Catalysed by pyruvate dehydrogenase E1 component subunit alpha: pdhA; pyruvate dehydrogenase E1 component subunit beta: FPZ08_05620; pyruvate dehydrogenase E1 component: FPZ08_09505; dihydrolipoyl dehydrogenase: lpdA (FPZ08_05605), FPZ08_10930; pyruvate dehydrogenase E2 component (dihydrolipoyllysine-residue acetyltransferase): FPZ08_05615.
Step 4: Enzyme N6-(dihydrolipoyl)lysine <=> Enzyme N6-(lipoyl)lysine. Enzyme N6-(dihydrolipoyl)lysine + NAD+ <=> Enzyme N6-(lipoyl)lysine + NADH + H+ (R07618, EC 1.8.1.4). Catalysed by dihydrolipoyl dehydrogenase: lpdA, FPZ08_10930.

## Citrate cycle (TCA cycle, Krebs cycle) (module M00009, partly present)
Step 1: Acetyl-CoA + Oxaloacetate <=> Citrate. Citrate + CoA <=> Acetyl-CoA + H2O + Oxaloacetate (R00351, EC 2.3.3.1). Catalysed by citrate synthase: FPZ08_06070, FPZ08_06075, gltA (FPZ08_06220), FPZ08_19595.
Step 2: Citrate <=> Isocitrate. Reaction R01325 then R01900 or R01324. No gene is listed for this step.
Step 3: Isocitrate => 2-Oxoglutarate. Isocitrate + NADP+ <=> Oxalosuccinate + NADPH + H+ (R01899, EC 1.1.1.42). Catalysed by isocitrate dehydrogenase: FPZ08_08325. Then: Oxalosuccinate <=> 2-Oxoglutarate + CO2 (R00268, EC 1.1.1.42). Catalysed by isocitrate dehydrogenase: FPZ08_08325. Alternatively: Isocitrate + NADP+ <=> 2-Oxoglutarate + CO2 + NADPH + H+ (R00267, EC 1.1.1.42). Catalysed by isocitrate dehydrogenase: FPZ08_08325.
Step 4: 2-Oxoglutarate + Enzyme N6-(lipoyl)lysine => [Dihydrolipoyllysine-residue succinyltransferase] S-succinyldihydrolipoyllysine. 2-Oxoglutarate + Thiamin diphosphate <=> 3-Carboxy-1-hydroxypropyl-ThPP + CO2 (R00621, EC 1.2.4.2). Catalysed by 2-oxoglutarate dehydrogenase E1 component: FPZ08_10955. Then: 3-Carboxy-1-hydroxypropyl-ThPP + Enzyme N6-(lipoyl)lysine <=> [Dihydrolipoyllysine-residue succinyltransferase] S-succinyldihydrolipoyllysine + Thiamin diphosphate (R03316, EC 1.2.4.2). Catalysed by 2-oxoglutarate dehydrogenase E1 component: FPZ08_10955. Alternatively: 2-Oxoglutarate + Enzyme N6-(lipoyl)lysine <=> [Dihydrolipoyllysine-residue succinyltransferase] S-succinyldihydrolipoyllysine + CO2 (R01700, EC 1.2.4.2). Catalysed by 2-oxoglutarate dehydrogenase E1 component: FPZ08_10955.
Step 5: [Dihydrolipoyllysine-residue succinyltransferase] S-succinyldihydrolipoyllysine <=> Succinyl-CoA + Enzyme N6-(dihydrolipoyl)lysine. Succinyl-CoA + Enzyme N6-(dihydrolipoyl)lysine <=> CoA + [Dihydrolipoyllysine-residue succinyltransferase] S-succinyldihydrolipoyllysine (R02570, EC 2.3.1.61). Catalysed by 2-oxoglutarate dehydrogenase E2 component (dihydrolipoamide succinyltransferase): odhB (FPZ08_10950).
Step 6: Enzyme N6-(dihydrolipoyl)lysine <=> Enzyme N6-(lipoyl)lysine. Reaction R07618 (lpdA, FPZ08_10930), as in step 4 of module M00307.
Step 7: Succinyl-CoA <=> Succinate. ATP + Succinate + CoA <=> ADP + Orthophosphate + Succinyl-CoA (R00405, EC 6.2.1.5). Catalysed by succinyl-CoA synthetase beta subunit: sucC (FPZ08_10970).
Step 8: Succinate <=> Fumarate. Quinone + Succinate <=> Hydroquinone + Fumarate (R02164, EC 1.3.5.1). Catalysed by succinate dehydrogenase flavoprotein subunit: FPZ08_15650; succinate dehydrogenase iron-sulfur subunit: FPZ08_15640; succinate dehydrogenase cytochrome b subunit: sdhC (FPZ08_15660); succinate dehydrogenase membrane anchor subunit: sdhD (FPZ08_15655).
Step 9: Fumarate <=> (S)-Malate. (S)-Malate <=> Fumarate + H2O (R01082, EC 4.2.1.2). Catalysed by fumarate hydratase subunit alpha: FPZ08_14615; fumarate hydratase subunit beta: FPZ08_14620; fumarate hydratase, class II: fumC (FPZ08_14090).
Step 10: (S)-Malate <=> Oxaloacetate. (S)-Malate + NAD+ <=> Oxaloacetate + NADH + H+ (R00342, EC 1.1.1.37). Catalysed by malate dehydrogenase: mdh (FPZ08_10975).

## Further reactions
- Oxaloacetate => Phosphoenolpyruvate. ATP + Oxaloacetate <=> ADP + Phosphoenolpyruvate + CO2 (R00341, EC 4.1.1.49). Catalysed by phosphoenolpyruvate carboxykinase (ATP): pckA (FPZ08_18360).

## Modules complete in this genome
- Pyruvate oxidation, pyruvate => acetyl-CoA (M00307)
